Organism: Paxillus rubicundulus Ve08.2h10. Proteins placed by automatic annotation (unreviewed entries).

Member: adenylyl-sulfate kinase (EC 2.7.1.25); sulfate adenylyltransferase (EC 2.7.7.4). Genes: MET3 (PAXRUDRAFT_829594, A0A0D0DMH3)
  adenosine 5'-phosphosulfate + ATP = 3'-phosphoadenylyl sulfate + ADP + H(+) [RHEA:24152]
  sulfate + ATP + H(+) = adenosine 5'-phosphosulfate + diphosphate [RHEA:18133]

Pathway: sulfate assimilation (sulfur metabolism) in Paxillus rubicundulus Ve08.2h10.
